AGORA2 Clostridium bolteae ATCC BAA 613: Ubiquinone and other terpenoid-quinone biosynthesis
Organism: Clostridium bolteae ATCC BAA 613
3 reactions and 3 genes.

- 2-Demethylmenaquinone 8 + S-Adenosyl-L-methionine <=> S-Adenosyl-L-homocysteine + proton + Menaquinone 8 in the cytosol. S-adenosylmethione:2-demthylmenaquinone methyltransferase (menaquinone 8), encoded by 411902.9.2166.peg.
- S-Adenosyl-L-methionine + Demethylphylloquinone <=> S-Adenosyl-L-homocysteine + proton + phylloquinone in the cytosol. 2-heptaprenyl-1,4-naphthoquinone methyltransferase (EC 2.1.1.163) (EC 2.1.1.-), encoded by 411902.9.peg.4885.
- 3-Octaprenyl-4-hydroxybenzoate + proton => 2-Octaprenylphenol + Carbon dioxide in the cytosol. Octaprenyl-hydroxybenzoate decarboxylase (EC 4.1.1.-), encoded by 411902.9.5153_6.peg.